Coenzyme metabolism > tetrapyrrol biosynthesis > protoporphyrin IX formation > coproporphyrinogen III oxidase activities > oxygen-independent coproporphyrinogen III oxidase (HemN)
Schrenkiella parvula, MapMan bin assignment (PLAZA 5.0)

Identifier: 7.12.4.2.2
Parent bin: Coenzyme metabolism > tetrapyrrol biosynthesis > protoporphyrin IX formation > coproporphyrinogen III oxidase activities

Genes assigned to this bin (1):
- Sp2g26410
